Fatty acid beta-oxidation in Profundibacter amoris

Class: Lipid metabolism. Proteins placed by automatic annotation (unreviewed entries).

Member: 3-hydroxyacyl-CoA dehydrogenase (EC 1.1.1.35). Genes: BAR1_08960 (A0A347UGS1), BAR1_12730 (A0A347UIN2)
  a (3S)-3-hydroxyacyl-CoA + NAD(+) = a 3-oxoacyl-CoA + NADH + H(+) [RHEA:22432]
Other members. Genes: BAR1_11460 (A0A347UI07)
